MapMan bin: RNA processing > pre-mRNA splicing > spliceosome-associated non-snRNP factor activities > SMU splicing factor complex > component SMU1
Species: Gossypium hirsutum
Database: MapMan bin assignment (PLAZA 5.0)
Identifier: 16.2.6.10.1
Parent bin: RNA processing > pre-mRNA splicing > spliceosome-associated non-snRNP factor activities > SMU splicing factor complex

Genes assigned to this bin (2):
- Gohir.A13G118200
- Gohir.D13G122000
